Glycolysis / Gluconeogenesis - Salinivibrio costicola
KEGG pathway scot00010
Organism: Salinivibrio costicola (Prokaryotes > Bacteria > other Gammaproteobacteria > Salinivibrio)
Projected from a reference pathway through KEGG orthologs, so not all of it need apply to this organism.
Class: Metabolism > Carbohydrate metabolism

Glycolysis is the process of converting glucose into pyruvate and generating small amounts of ATP (energy) and NADH (reducing power). It is a central pathway that produces important precursor metabolites: six-carbon compounds of glucose-6P and fructose-6P and three-carbon compounds of glycerone-P, glyceraldehyde-3P, glycerate-3P, phosphoenolpyruvate, and pyruvate. Acetyl-CoA, another important precursor metabolite, is produced by oxidative decarboxylation of pyruvate. When the enzyme genes of this pathway are examined in completely sequenced genomes, the reaction steps of three-carbon compounds from glycerone-P to pyruvate form a conserved core module, which is found in almost all organisms and which sometimes contains operon structures in bacterial genomes. Gluconeogenesis is a synthesis pathway of glucose from noncarbohydrate precursors. It is essentially a reversal of glycolysis with minor variations of alternative paths.

## Gluconeogenesis, oxaloacetate => fructose-6P (module M00003, complete in this genome)
1) Oxaloacetate => Phosphoenolpyruvate. ATP + Oxaloacetate <=> ADP + Phosphoenolpyruvate + CO2 (R00341, EC 4.1.1.49). Catalysed by phosphoenolpyruvate carboxykinase (ATP): pckA (HBA18_12855).
2) Phosphoenolpyruvate <=> 2-Phospho-D-glycerate. 2-Phospho-D-glycerate <=> Phosphoenolpyruvate + H2O (R00658, EC 4.2.1.11). Catalysed by enolase 1/2/3: eno (HBA18_02965).
3) 2-Phospho-D-glycerate <=> 3-Phospho-D-glycerate (R01518, EC 5.4.2.12). Catalysed by 2,3-bisphosphoglycerate-independent phosphoglycerate mutase: gpmM (HBA18_00880).
4) 3-Phospho-D-glycerate <=> 3-Phospho-D-glyceroyl phosphate. ATP + 3-Phospho-D-glycerate <=> ADP + 3-Phospho-D-glyceroyl phosphate (R01512, EC 2.7.2.3). Catalysed by phosphoglycerate kinase: HBA18_11410.
5) 3-Phospho-D-glyceroyl phosphate <=> D-Glyceraldehyde 3-phosphate. D-Glyceraldehyde 3-phosphate + Orthophosphate + NAD+ <=> 3-Phospho-D-glyceroyl phosphate + NADH + H+ (R01061, EC 1.2.1.12). Catalysed by glyceraldehyde 3-phosphate dehydrogenase (phosphorylating): HBA18_07125, gapA (HBA18_09705).
6) D-Glyceraldehyde 3-phosphate <=> Glycerone phosphate (R01015, EC 5.3.1.1). Catalysed by triosephosphate isomerase (TIM): tpiA (HBA18_00935).
7) Glycerone phosphate + D-Glyceraldehyde 3-phosphate <=> D-Fructose 1,6-bisphosphate. D-Fructose 1,6-bisphosphate <=> Glycerone phosphate + D-Glyceraldehyde 3-phosphate (R01068, EC 4.1.2.13). Catalysed by fructose-bisphosphate aldolase, class II: fbaA (HBA18_11405).
8) D-Fructose 1,6-bisphosphate => D-Fructose 6-phosphate. D-Fructose 1,6-bisphosphate + H2O <=> D-Fructose 6-phosphate + Orthophosphate (R00762, EC 3.1.3.11). Catalysed by fructose-1,6-bisphosphatase II: glpX (HBA18_00960); fructose-1,6-bisphosphatase I: fbp (HBA18_11945).

## Pyruvate oxidation, pyruvate => acetyl-CoA (module M00307, complete in this genome)
1) Pyruvate + Thiamin diphosphate => 2-(alpha-Hydroxyethyl)thiamine diphosphate. Pyruvate + Thiamin diphosphate <=> 2-(alpha-Hydroxyethyl)thiamine diphosphate + CO2 (R00014, EC 1.2.4.1). Catalysed by pyruvate dehydrogenase E1 component: aceE (HBA18_02375).
2) 2-(alpha-Hydroxyethyl)thiamine diphosphate + Enzyme N6-(lipoyl)lysine <=> [Dihydrolipoyllysine-residue acetyltransferase] S-acetyldihydrolipoyllysine + Thiamin diphosphate (R03270, EC 1.2.4.1). Catalysed by pyruvate dehydrogenase E1 component: aceE.
3) [Dihydrolipoyllysine-residue acetyltransferase] S-acetyldihydrolipoyllysine <=> Acetyl-CoA + Enzyme N6-(dihydrolipoyl)lysine. Acetyl-CoA + Enzyme N6-(dihydrolipoyl)lysine <=> CoA + [Dihydrolipoyllysine-residue acetyltransferase] S-acetyldihydrolipoyllysine (R02569, EC 2.3.1.12). Catalysed by pyruvate dehydrogenase E2 component (dihydrolipoyllysine-residue acetyltransferase): aceF (HBA18_02380).
* Alternative to steps 1-3: Pyruvate => Acetyl-CoA. Pyruvate + CoA + NAD+ <=> Acetyl-CoA + CO2 + NADH + H+ (R00209, EC 1.2.1.104). Catalysed by pyruvate dehydrogenase E1 component: aceE; dihydrolipoyl dehydrogenase: HBA18_01080, lpdA (HBA18_02385); pyruvate dehydrogenase E2 component (dihydrolipoyllysine-residue acetyltransferase): aceF.
4) Enzyme N6-(dihydrolipoyl)lysine <=> Enzyme N6-(lipoyl)lysine. Enzyme N6-(dihydrolipoyl)lysine + NAD+ <=> Enzyme N6-(lipoyl)lysine + NADH + H+ (R07618, EC 1.8.1.4). Catalysed by dihydrolipoyl dehydrogenase: HBA18_01080, lpdA.

## Glycolysis (Embden-Meyerhof pathway), glucose => pyruvate (module M00001, partly present)
1) alpha-D-Glucose => alpha-D-Glucose 6-phosphate. Reaction R01786 or R02189 or R09085. No gene is listed for this step.
2) alpha-D-Glucose 6-phosphate <=> D-Fructose 6-phosphate (R13199, EC 5.3.1.9). Catalysed by glucose-6-phosphate isomerase: pgi (HBA18_12130).
3) D-Fructose 6-phosphate => D-Fructose 1,6-bisphosphate. ATP + D-Fructose 6-phosphate <=> ADP + D-Fructose 1,6-bisphosphate (R00756, EC 2.7.1.11). Catalysed by 6-phosphofructokinase 1: pfkA (HBA18_00905).
4) D-Fructose 1,6-bisphosphate <=> Glycerone phosphate + D-Glyceraldehyde 3-phosphate. Reaction R01068 (fbaA), as in step 7 of module M00003.
5) Glycerone phosphate <=> D-Glyceraldehyde 3-phosphate. Reaction R01015 (tpiA), as in step 6 of module M00003.
6) D-Glyceraldehyde 3-phosphate <=> 3-Phospho-D-glyceroyl phosphate. Reaction R01061 (HBA18_07125, gapA), as in step 5 of module M00003.
7) 3-Phospho-D-glyceroyl phosphate <=> 3-Phospho-D-glycerate. Reaction R01512 (HBA18_11410), as in step 4 of module M00003.
8) 3-Phospho-D-glycerate <=> 2-Phospho-D-glycerate. Reaction R01518 (gpmM), as in step 3 of module M00003.
9) 2-Phospho-D-glycerate <=> Phosphoenolpyruvate. Reaction R00658 (eno), as in step 2 of module M00003.
10) Phosphoenolpyruvate => Pyruvate. ATP + Pyruvate <=> ADP + Phosphoenolpyruvate (R00200, EC 2.7.1.40). Catalysed by pyruvate kinase: pyk (HBA18_05405), pykF (HBA18_11725).

## Further reactions
* alpha-D-Glucose 6-phosphate <=> beta-D-Glucose 6-phosphate (R02739, EC 5.1.3.15, 5.3.1.9). Catalysed by glucose-6-phosphate 1-epimerase: HBA18_09710; glucose-6-phosphate isomerase: pgi.
* alpha-D-Glucose 6-phosphate <=> beta-D-Fructose 6-phosphate (R02740, EC 5.3.1.9). Catalysed by glucose-6-phosphate isomerase: pgi.
* Acetate => Acetyl-CoA. ATP + Acetate + CoA <=> AMP + Diphosphate + Acetyl-CoA (R00235, EC 6.2.1.1). Catalysed by acetyl-CoA synthetase: acs (HBA18_12530).
* Acetaldehyde <=> Acetate. Acetaldehyde + NADP+ + H2O <=> Acetate + NADPH + H+ (R00711, EC 1.2.1.-). Catalysed by aldehyde dehydrogenase: HBA18_12090.
* Ethanol <=> Acetaldehyde. Ethanol + NAD+ <=> Acetaldehyde + NADH + H+ (R00754, EC 1.1.1.1). Catalysed by S-(hydroxymethyl)glutathione dehydrogenase / alcohol dehydrogenase: HBA18_14850; acetaldehyde dehydrogenase / alcohol dehydrogenase: adhE (HBA18_09310); alcohol dehydrogenase: yiaY (HBA18_15295).
* D-Glucose 1-phosphate <=> alpha-D-Glucose 6-phosphate (R00959, EC 5.4.2.2). Catalysed by phosphoglucomutase: pgm (HBA18_04915).
* D-Glucose => alpha-D-Glucose 6-phosphate. Protein N(pi)-phospho-L-histidine + D-Glucose <=> Protein histidine + alpha-D-Glucose 6-phosphate (R02738, EC 2.7.1.199). Catalysed by sugar PTS system EIIA component: crr (HBA18_04005); glucose PTS system EIICB or EIICBA component: ptsG (HBA18_08720).
* Salicin => Salicin 6-phosphate. Protein N(pi)-phospho-L-histidine + Salicin <=> Protein histidine + Salicin 6-phosphate (R04394, EC 2.7.1.-). Catalysed by sugar PTS system EIIA component: crr.
* Salicin 6-phosphate => beta-D-Glucose 6-phosphate. Salicin 6-phosphate + H2O <=> Salicyl alcohol + beta-D-Glucose 6-phosphate (R05134, EC 3.2.1.86). Catalysed by 6-phospho-beta-glucosidase: HBA18_14735, HBA18_16055.
* Arbutin => Arbutin 6-phosphate. Protein N(pi)-phospho-L-histidine + Arbutin <=> Protein histidine + Arbutin 6-phosphate (R05132, EC 2.7.1.-). Catalysed by sugar PTS system EIIA component: crr.
* Arbutin 6-phosphate => beta-D-Glucose 6-phosphate. Arbutin 6-phosphate + H2O <=> Hydroquinone + beta-D-Glucose 6-phosphate (R05133, EC 3.2.1.86). Catalysed by 6-phospho-beta-glucosidase: HBA18_14735, HBA18_16055.

## Compounds on the reference map, across all species
Pyruvate; Acetyl-CoA; D-Glucose; Acetate; Oxaloacetate; Thiamin diphosphate; Phosphoenolpyruvate; Acetaldehyde; D-Fructose 6-phosphate; D-Glucose 1-phosphate; Glycerone phosphate; D-Glyceraldehyde 3-phosphate; (S)-Lactate; 3-Phospho-D-glycerate; beta-D-Glucose; 3-Phospho-D-glyceroyl phosphate; alpha-D-Glucose; D-Fructose 1,6-bisphosphate; Ethanol; 2-Phospho-D-glycerate; alpha-D-Glucose 6-phosphate; 2,3-Bisphospho-D-glycerate; beta-D-Glucose 6-phosphate; Salicin; 2-(alpha-Hydroxyethyl)thiamine diphosphate; Arbutin; Arbutin 6-phosphate; Salicin 6-phosphate; Enzyme N6-(lipoyl)lysine; Enzyme N6-(dihydrolipoyl)lysine; [Dihydrolipoyllysine-residue acetyltransferase] S-acetyldihydrolipoyllysine

## Modules complete in this genome
* Glycolysis, core module involving three-carbon compounds (M00002)
* Gluconeogenesis, oxaloacetate => fructose-6P (M00003)
* Pyruvate oxidation, pyruvate => acetyl-CoA (M00307)

## Related pathways
* Citrate cycle (TCA cycle); Pentose phosphate pathway; Starch and sucrose metabolism; Pyruvate metabolism; Propanoate metabolism; Carbon fixation by Calvin cycle
